One subsystem of EMBL GEMs Methylosarcina fibrata AML C10, a genome-scale metabolic model of Methylosarcina fibrata AML C10: 3 reactions and 2 genes.
The model file names no subsystems; reactions are grouped by the subsystem or pathway that their identifiers have in BiGG, VMH, KEGG or MetaCyc, so a group may be only a fragment of its pathway.

- Farnesyl diphosphate + 7 Isopentenyl diphosphate -> 7 Diphosphate + All trans Decaprenyl diphosphate in the cytosol. Decaprenyl synthase (EC 2.5.1.91), encoded by WP_020563791.1.
- Isopentenyl diphosphate + All trans Decaprenyl diphosphate -> Diphosphate + Undecaprenyl diphosphate in the cytosol. Undecaprenyl-diphosphate synthase, encoded by WP_020563791.1.
- 2-C-methyl-D-erythritol 2,4-cyclodiphosphate + H+ -> 1-hydroxy-2-methyl-2-(E)-butenyl 4-diphosphate + H2O in the cytosol. 2C-methyl-D-erythritol 2,4 cyclodiphosphate dehydratase, encoded by WP_020564376.1.

Genes: WP_020563791.1, WP_020564376.1

Subsystem: Polyprenyl Metabolism